Organism: Streptomyces collinus Tu 365. Proteins placed by automatic annotation (unreviewed entries).

Sub-pathway: UDP from UMP (UMPK route)
Step 1 of 1: UMP kinase (EC 2.7.4.22). Genes: pyrH (B446_26395, S5VNC7)
  UMP + ATP = UDP + ADP [RHEA:24400]

Sub-pathway: CTP from UDP
Step 2 of 2: CTP synthase (glutamine hydrolyzing) (EC 6.3.4.2). Genes: pyrG (B446_09190, S5VDQ0)
  UTP + L-glutamine + ATP + H2O = CTP + L-glutamate + ADP + phosphate + 2 H(+) [RHEA:26426]
  L-glutamine + H2O = L-glutamate + NH4(+) [RHEA:15889]
  UTP + NH4(+) + ATP = CTP + ADP + phosphate + 2 H(+) [RHEA:16597]

Pathway: CTP biosynthesis via de novo pathway (pyrimidine metabolism) in Streptomyces collinus Tu 365.
